A KEGG organism pathway
Organism: Bifidobacterium scardovii (Prokaryotes > Bacteria > Actinomycetota > Bifidobacterium)
Projected from a reference pathway through KEGG orthologs, so not all of it need apply to this organism.

## Reactions
* Enzyme N6-(dihydrolipoyl)lysine => Enzyme N6-(lipoyl)lysine. Enzyme N6-(dihydrolipoyl)lysine + NAD+ <=> Enzyme N6-(lipoyl)lysine + NADH + H+ (R07618, EC 1.8.1.4). Catalysed by dihydrolipoyl dehydrogenase: BBSC_1074.
* 4-Trimethylammoniobutanal => 4-Trimethylammoniobutanoate. 4-Trimethylammoniobutanal + NAD+ + H2O <=> 4-Trimethylammoniobutanoate + NADH + H+ (R03283, EC 1.2.1.3). Catalysed by aldehyde dehydrogenase (NAD+): BBSC_0736.

Name of this pathway: Lysine degradation - Bifidobacterium scardovii
KEGG pathway bsca00310
Class: Metabolism > Amino acid metabolism
